Menaquinone biosynthesis in Maribacter orientalis

Class: Quinol/quinone metabolism. Proteins placed by automatic annotation (unreviewed entries).

Sub-pathway: menaquinol from 1,4-dihydroxy-2-naphthoate
Step 1 of 2: 1,4-dihydroxy-2-naphthoate polyprenyltransferase (EC 2.5.1.74). Genes: menA (SAMN04488008_10570, A0A1H7SP44)
  an all-trans-polyprenyl diphosphate + 1,4-dihydroxy-2-naphthoate + H(+) = a 2-demethylmenaquinol + CO2 + diphosphate [RHEA:26478]
Step 2 of 2: demethylmenaquinone methyltransferase (EC 2.1.1.163). Genes: menG (SAMN04488008_10955, A0A1H7VJB2)
  a 2-demethylmenaquinol + S-adenosyl-L-methionine = a menaquinol + S-adenosyl-L-homocysteine + H(+) [RHEA:42640]

Not placed at a step:
Member: 2-succinyl-5-enolpyruvyl-6-hydroxy-3-cyclohexene-1-carboxylic-acid synthase (EC 2.2.1.9). Genes: menD (SAMN04488008_10566, A0A1H7SNL4)
  isochorismate + 2-oxoglutarate + H(+) = 5-enolpyruvoyl-6-hydroxy-2-succinyl-cyclohex-3-ene-1-carboxylate + CO2 [RHEA:25593]
Member: 1,4-dihydroxy-2-naphthoyl-CoA synthase (EC 4.1.3.36). Genes: menB (SAMN04488008_10723, A0A1H7U6Z8)
  2-succinylbenzoyl-CoA + H(+) = 1,4-dihydroxy-2-naphthoyl-CoA + H2O [RHEA:26562]
